# One carbon pool by folate - Sphaerotilus sulfidivorans
KEGG pathway snn00670
Organism: Sphaerotilus sulfidivorans (Prokaryotes > Bacteria > Betaproteobacteria > Sphaerotilus)
Derived from the reference map by orthology, which does not show that the pathway is active here.
Class: Metabolism > Metabolism of cofactors and vitamins

C1-unit interconversion, prokaryotes (module M00140, partly present):
1) Tetrahydrofolate <=> 5,10-Methylenetetrahydrofolate. 5,10-Methylenetetrahydrofolate + Glycine + H2O <=> Tetrahydrofolate + L-Serine (R00945, EC 2.1.2.1). Catalysed by glycine hydroxymethyltransferase: EWH46_06450, EWH46_19380.
2) 5,10-Methylenetetrahydrofolate <=> 5,10-Methenyltetrahydrofolate. 5,10-Methylenetetrahydrofolate + NADP+ <=> 5,10-Methenyltetrahydrofolate + NADPH (R01220, EC 1.5.1.5). Catalysed by methylenetetrahydrofolate dehydrogenase (NADP+) / methenyltetrahydrofolate cyclohydrolase: folD (EWH46_11730).
3) 5,10-Methenyltetrahydrofolate <=> 10-Formyltetrahydrofolate. 5,10-Methenyltetrahydrofolate + H2O <=> 10-Formyltetrahydrofolate + H+ (R01655, EC 3.5.4.9). Catalysed by methylenetetrahydrofolate dehydrogenase (NADP+) / methenyltetrahydrofolate cyclohydrolase: folD.
4) 10-Formyltetrahydrofolate <=> Tetrahydrofolate. Reaction R00943. No gene is listed for this step.

Further reactions:
* 5-Methyltetrahydrofolate <=> Tetrahydrofolate. 5-Methyltetrahydrofolate + L-Homocysteine <=> Tetrahydrofolate + L-Methionine (R00946, EC 2.1.1.13). Catalysed by 5-methyltetrahydrofolate--homocysteine methyltransferase: metH (EWH46_04705), EWH46_04710.
* Tetrahydrofolate <=> 5,10-Methylenetetrahydrofolate. [Protein]-S8-aminomethyldihydrolipoyllysine + Tetrahydrofolate <=> Dihydrolipoylprotein + 5,10-Methylenetetrahydrofolate + Ammonia (R04125, EC 2.1.2.10). Catalysed by glycine cleavage system T protein (aminomethyltransferase): gcvT (EWH46_10700).
* 5,10-Methylenetetrahydrofolate <=> Dihydrofolate. dUMP + 5,10-Methylenetetrahydrofolate <=> Dihydrofolate + dTMP (R02101, EC 2.1.1.45). Catalysed by thymidylate synthase: EWH46_04585.
* Dihydrofolate <=> Tetrahydrofolate. Tetrahydrofolate + NAD+ <=> Dihydrofolate + NADH + H+ (R00936, EC 1.5.1.3). Catalysed by dihydrofolate reductase: EWH46_04580.
* Dihydrofolate <=> Tetrahydrofolate. Tetrahydrofolate + NADP+ <=> Dihydrofolate + NADPH + H+ (R00939, EC 1.5.1.3). Catalysed by dihydrofolate reductase: EWH46_04580.
* 5,10-Methylenetetrahydrofolate => 5-Methyltetrahydrofolate. 5-Methyltetrahydrofolate + NAD+ <=> 5,10-Methylenetetrahydrofolate + NADH + H+ (R07168, EC 1.5.1.54). Catalysed by methylenetetrahydrofolate reductase (NADH): metF (EWH46_16985).
* 5,10-Methenyltetrahydrofolate => Folinic acid. Folinic acid <=> 5,10-Methenyltetrahydrofolate + H2O (R02300, EC 2.1.2.10). Catalysed by glycine cleavage system T protein (aminomethyltransferase): gcvT.
* Folinic acid => 5,10-Methenyltetrahydrofolate. ATP + Folinic acid + H+ <=> ADP + Orthophosphate + 5,10-Methenyltetrahydrofolate (R02301, EC 6.3.3.2). Catalysed by 5-formyltetrahydrofolate cyclo-ligase: EWH46_16975.
* 5,10-Methenyltetrahydrofolate => Tetrahydrofolate. 5'-Phosphoribosylglycinamide + 5,10-Methenyltetrahydrofolate + H2O <=> 5'-Phosphoribosyl-N-formylglycinamide + Tetrahydrofolate (R04326, EC 2.1.2.2). Catalysed by phosphoribosylglycinamide formyltransferase 1: EWH46_13155.
* 10-Formyltetrahydrofolate => Tetrahydrofolate. 10-Formyltetrahydrofolate + H2O <=> Formate + Tetrahydrofolate (R00944, EC 3.5.1.10). Catalysed by formyltetrahydrofolate deformylase: purU (EWH46_12575), purU (EWH46_19475).
* 10-Formyltetrahydrofolate => Tetrahydrofolate. L-Methionyl-tRNA + 10-Formyltetrahydrofolate <=> Tetrahydrofolate + N-Formylmethionyl-tRNA (R03940, EC 2.1.2.9). Catalysed by methionyl-tRNA formyltransferase: EWH46_16810.
* 10-Formyltetrahydrofolate <=> Tetrahydrofolate. 10-Formyltetrahydrofolate + 5'-Phosphoribosylglycinamide <=> Tetrahydrofolate + 5'-Phosphoribosyl-N-formylglycinamide (R04325, EC 2.1.2.2). Catalysed by phosphoribosylglycinamide formyltransferase 1: EWH46_13155.
* 10-Formyltetrahydrofolate <=> Tetrahydrofolate. 10-Formyltetrahydrofolate + 1-(5'-Phosphoribosyl)-5-amino-4-imidazolecarboxamide <=> Tetrahydrofolate + 1-(5'-Phosphoribosyl)-5-formamido-4-imidazolecarboxamide (R04560, EC 2.1.2.3). Catalysed by phosphoribosylaminoimidazolecarboxamide formyltransferase / IMP cyclohydrolase: purH (EWH46_14635).
* Folate => Tetrahydrofolate. Tetrahydrofolate + 2 NAD+ <=> Folate + 2 NADH + 2 H+ (R00937, EC 1.5.1.3). Catalysed by dihydrofolate reductase: EWH46_04580.
* Folate => Tetrahydrofolate. Tetrahydrofolate + 2 NADP+ <=> Folate + 2 NADPH + 2 H+ (R00940, EC 1.5.1.3). Catalysed by dihydrofolate reductase: EWH46_04580.
* Folate <=> Dihydrofolate. Dihydrofolate + NAD+ <=> Folate + NADH + H+ (R02235, EC 1.5.1.3). Catalysed by dihydrofolate reductase: EWH46_04580.
* Folate <=> Dihydrofolate. Dihydrofolate + NADP+ <=> Folate + NADPH + H+ (R02236, EC 1.5.1.3). Catalysed by dihydrofolate reductase: EWH46_04580.

Modules complete in this genome:
* Tetrahydrofolate biosynthesis, GTP => THF (M00126)
* Betaine biosynthesis, choline => betaine (M00555)
* Glycine cleavage system (M00621)
